AGORA2 Bacteroides acidifaciens ERR2221207: Vitamin B6 metabolism
Organism: Bacteroides acidifaciens ERR2221207
10 reactions and 7 genes.

- D-Erythrose 4-phosphate + H2O + NAD+ <-> 4-Phospho-D-erythronate + 2 H+ + NADH in the cytosol. Erythrose 4-phosphate dehydrogenase (EC 1.2.1.72), encoded by ERR2221207.contigs.RAST.CDS.663. MetaNetX MNXR1822.
- 4-Phospho-D-erythronate + NAD+ <-> H+ + NADH + 2-Oxo-3-hydroxy-4-phosphobutanoate in the cytosol. Erythronate 4-phosphate (4per) dehydrogenase (EC 1.1.1.290), encoded by ERR2221207.contigs.RAST.CDS.3501. MetaNetX MNXR4160.
- L-glutamate + 2-Oxo-3-hydroxy-4-phosphobutanoate <-> 2-Oxoglutarate + O-Phospho-4-hydroxy-L-threonine in the cytosol. O-Phospho-4-hydroxy-L-threonine:2-oxoglutarate aminotransferase (EC 2.6.1.52), encoded by ERR2221207.contigs.RAST.CDS.256. MetaNetX MNXR32039.
- H2O + O-Phospho-4-hydroxy-L-threonine -> 4-Hydroxy-L-threonine + phosphate in the cytosol. 4-Hydroxy-L-threonine synthase (EC 4.2.3.1), encoded by ERR2221207.contigs.RAST.CDS.2946. MetaNetX MNXR239.
- NAD+ + O-Phospho-4-hydroxy-L-threonine <-> 2-Amino-3-oxo-4-phosphonooxybutyrate + H+ + NADH in the cytosol. NAD-dependent threonine 4-phosphate dehydrogenase (EC 1.1.1.262), encoded by ERR2221207.contigs.RAST.CDS.2823. MetaNetX MNXR85368.
- 3-Amino-2-oxopropyl phosphate + 1-deoxy-D-xylulose 5-phosphate -> 2 H2O + H+ + Pyridoxine 5-phosphate + phosphate in the cytosol. pyridoxine 5-phosphate synthase (EC 2.6.99.2), encoded by ERR2221207.contigs.RAST.CDS.1561. MetaNetX MNXR8716.
- Glyceraldehyde 3-phosphate + L-glutamine + D-ribulose 5-phosphate(2-) -> L-glutamate + 3 H2O + H+ + phosphate + Pyridoxal 5-phosphate in the cytosol. Pyridoxine biosynthesis glutamine amidotransferase (EC 2.4.2.-), no gene assigned. MetaNetX MNXR79873.
- ATP + Pyridoxamine -> ADP + H+ + Pyridoxamine 5-phosphate in the cytosol. Pyridoxamine Kinase (EC 2.7.1.35), encoded by ERR2221207.contigs.RAST.CDS.1621. Rhea 25107; KEGG R02493; MetaNetX MNXR103357.
- ATP + Pyridoxal -> ADP + H+ + Pyridoxal 5-phosphate in the cytosol. Pyridoxal Kinase (EC 2.7.1.35), encoded by ERR2221207.contigs.RAST.CDS.1621. Rhea 10227; KEGG R00174; MetaNetX MNXR103361.
- ATP + Pyridoxine -> ADP + H+ + Pyridoxine 5-phosphate in the cytosol. Pyridoxine Kinase (EC 2.7.1.35), encoded by ERR2221207.contigs.RAST.CDS.1621. Rhea 25111; KEGG R01909; MetaNetX MNXR103362.

Genes: ERR2221207.contigs.RAST.CDS.2946, ERR2221207.contigs.RAST.CDS.663, ERR2221207.contigs.RAST.CDS.256, ERR2221207.contigs.RAST.CDS.1561, ERR2221207.contigs.RAST.CDS.3501, ERR2221207.contigs.RAST.CDS.2823, ERR2221207.contigs.RAST.CDS.1621